Pentose phosphate pathway in Candidatus Mycoplasma haemominutum 'Birmingham 1'
Subsystem of Path2Models BMID000000142702, a genome-scale metabolic model of Candidatus Mycoplasma haemominutum 'Birmingham 1'. It holds 7 reactions and 4 genes.
The model assigns no subsystems; reactions are grouped by the KEGG pathway of their KEGG reaction, so a group may be only a fragment of its pathway. Arrows are two-way because the pipeline did not curate directions.

1. D-fructose-1,6-bisphosphate D-glyceraldehyde-3-phosphate-lyase (glycerone-phosphate-forming), EC 4.1.2.13
   D-fructofuranose 1,6-bisphosphate(4-) ⇌ D-glyceraldehyde 3-phosphate + glycerone phosphate  (intracellular)
   Genes: MHM_02450

2. ATP:D-fructose-6-phosphate 1-phosphotransferase, EC 2.7.1.11
   H(+) + D-fructofuranose 1,6-bisphosphate(4-) + ADP ⇌ ATP + beta-D-fructofuranose 6-phosphate(2-)  (intracellular)
   Genes: MHM_03920

3. alpha-D-Glucose 6-phosphate ketol-isomerase, EC 5.3.1.9
   beta-D-fructofuranose 6-phosphate(2-) ⇌ alpha-D-glucose 6-phosphate(2-)  (intracellular)
   Genes: MHM_00100

4. alpha-D-Glucose 6-phosphate ketol-isomerase, EC 5.1.3.15, 5.3.1.9
   alpha-D-glucose 6-phosphate(2-) ⇌ beta-D-glucose 6-phosphate(2-)  (intracellular)
   Genes: MHM_00100

5. D-Fructose-1,6-bisphosphate 1-phosphohydrolase, EC 3.1.3.11
   H2O + D-fructofuranose 1,6-bisphosphate(4-) ⇌ beta-D-fructofuranose 6-phosphate(2-) + phosphate  (intracellular)
   Genes: MHM_03920

6. ADP:D-fructose-6-phosphate 1-phosphotransferase, EC 2.7.1.146
   H(+) + AMP + D-fructofuranose 1,6-bisphosphate(4-) ⇌ ADP + beta-D-fructofuranose 6-phosphate(2-)  (intracellular)
   Genes: MHM_03920

7. ATP:D-ribose-5-phosphate diphosphotransferase, EC 2.7.6.1
   H(+) + AMP + 5-phosphoribosyl diphosphate ⇌ ATP + D-ribose 5-phosphate  (intracellular)
   Genes: MHM_00120